A KEGG organism pathway
Organism: Sideroxydans lithotrophicus (Prokaryotes > Bacteria > Betaproteobacteria > Sideroxydans)
Projected from a reference pathway through KEGG orthologs, so not all of it need apply to this organism.

[Reactions]
* Chloroacetic acid => Glycolate. Chloroacetic acid + H2O <=> Glycolate + Hydrochloric acid (R05287, EC 3.8.1.2). Catalysed by 2-haloacid dehalogenase: Slit_1336.
* Acetylene => Ethylene. Acetylene + Reduced ferredoxin + 2 H+ + ATP + H2O <=> Ethylene + Oxidized ferredoxin + ADP + Orthophosphate (R05496, EC 1.18.6.1). Catalysed by nitrogenase molybdenum-iron protein alpha chain: Slit_0882; nitrogenase iron protein NifH: Slit_0881; nitrogenase molybdenum-iron protein beta chain: Slit_0883.

This pathway is Chloroalkane and chloroalkene degradation - Sideroxydans lithotrophicus.
KEGG pathway slt00625
Class: Metabolism > Xenobiotics biodegradation and metabolism
